# Polyketide sugar unit biosynthesis - Cytophaga hutchinsonii
KEGG pathway chu00523
Organism: Cytophaga hutchinsonii (Prokaryotes > Bacteria > Bacteroidota > Cytophaga)
Genes are placed on KEGG's reference pathway by orthology. The organism may not use every step.
Class: Metabolism > Metabolism of terpenoids and polyketides

## dTDP-L-Rha biosynthesis, Glc-1P => dTDP-L-Rha (module M00793, complete in this genome)
1) D-Glucose 1-phosphate => dTDP-glucose. dTTP + D-Glucose 1-phosphate <=> Diphosphate + dTDP-glucose (R02328, EC 2.7.7.24). Catalysed by glucose-1-phosphate thymidylyltransferase: rfbA (CHU_3390), rfbA (CHU_0020).
2) dTDP-glucose => dTDP-4-oxo-6-deoxy-D-glucose. dTDP-glucose <=> dTDP-4-oxo-6-deoxy-D-glucose + H2O (R06513, EC 4.2.1.46). Catalysed by dTDP-glucose 4,6-dehydratase: rfbB (CHU_3391), rfbB (CHU_3393), CHU_0900.
3) dTDP-4-oxo-6-deoxy-D-glucose <=> dTDP-4-dehydro-beta-L-rhamnose (R06514, EC 5.1.3.13). Catalysed by dTDP-4-dehydrorhamnose 3,5-epimerase: rmlC (CHU_3843).
4) dTDP-4-dehydro-beta-L-rhamnose => dTDP-L-rhamnose. dTDP-L-rhamnose + NADP+ <=> dTDP-4-dehydro-beta-L-rhamnose + NADPH + H+ (R02777, EC 1.1.1.133). Catalysed by dTDP-4-dehydrorhamnose reductase: rfbD (CHU_0494).

## Modules complete in this genome
- dTDP-L-Rha biosynthesis, Glc-1P => dTDP-L-Rha (M00793)
